Glycerol degradation via glycerol kinase pathway in Babesia ovata

Class: Polyol metabolism. Proteins placed by automatic annotation (unreviewed entries).

Other members. Genes: BOVATA_037110 (A0A2H6KGU6)
